Organism: Halolactibacillus alkaliphilus. Proteins placed by automatic annotation (unreviewed entries).

Member: glycerol-3-phosphate dehydrogenase [NAD(P)(+)] (EC 1.1.1.94); glycerol-3-phosphate dehydrogenase (NAD(+)) (EC 1.1.1.8). Genes: gpsA (HAL01_11600, A0A511X168)
  sn-glycerol 3-phosphate + NAD(+) = dihydroxyacetone phosphate + NADH + H(+) [RHEA:11092]
  sn-glycerol 3-phosphate + NADP(+) = dihydroxyacetone phosphate + NADPH + H(+) [RHEA:11096]
Member: heptaprenylglyceryl phosphate synthase (EC 2.5.1.n9). Genes: pcrB (HAL01_16530, A0A511X2L7)
  sn-glycerol 1-phosphate + all-trans-heptaprenyl diphosphate = 3-heptaprenyl-sn-glycero-1-phosphate + diphosphate [RHEA:33495]

Pathway: glycerophospholipid metabolism (membrane lipid metabolism) in Halolactibacillus alkaliphilus.
